Carbohydrate-active enzymes of one genome, by CAZy family (locus or protein name [GenBank protein]).
Glycoside Hydrolases (GH) in 33 proteins; GlycosylTransferases (GT) in 49 proteins; Polysaccharide Lyases (PL) in 1 proteins; Carbohydrate Esterases (CE) in 2 proteins; Carbohydrate-Binding Modules (CBM) in 7 proteins

GH3
  PPKH_3553 [QNL88967.1]
  PPKH_4192 (BglX) [QNL89606.1]
GH5
  PPKH_3972 [QNL89386.1]
GH8
  PPKH_0199 (BcsZ) [QNL85613.1]
GH13
  PPKH_3317 [QNL88731.1]
  PPKH_2035 [QNL87449.1]
  PPKH_3323 (TreS) [QNL88737.1]
  PPKH_3324 (AaM) [QNL88738.1]
GH15
  PPKH_3309 [QNL88723.1]
  PPKH_2121 [QNL87535.1]
GH17
  PPKH_3918 [QNL89332.1]
GH17+GT2
  PPKH_1189 (NdvB) [QNL86603.1]
GH19
  PPKH_1249 [QNL86663.1]
GH23
  PPKH_3568 (SlT) [QNL88982.1]
  PPKH_3384 [QNL88798.1]
  PPKH_1092 (MltF) [QNL86506.1]
GH23+CBM50+CBM50
  PPKH_1758 (MltD) [QNL87172.1]
GH50
  PPKH_4061 [QNL89475.1]
GH73
  PPKH_1536 (FlgJ) [QNL86950.1]
GH77
  PPKH_3316 [QNL88730.1]
GH102
  PPKH_0477 (MltA) [QNL85891.1]
GH103
  PPKH_4641 (Mltb2) [QNL90055.1]
  PPKH_4634 (Mltb1) [QNL90048.1]
GH104
  PPKH_3857 [QNL89271.1]
GH148
  PPKH_2683 [QNL88097.1]
GH186
  PPKH_0422 (OpgG) [QNL85836.1]
GHnc
  PPKH_3695 [QNL89109.1]
  PPKH_4640 (Rlpa2) [QNL90054.1]
GT2
  PPKH_0197 (BcsA) [QNL85611.1]
  PPKH_4349 (Alg8) [QNL89763.1]
  PPKH_0423 (OpgH) [QNL85837.1]
  PPKH_2691 [QNL88105.1]
  PPKH_2689 [QNL88103.1]
  PPKH_1540 [QNL86954.1]
  PPKH_3809 [QNL89223.1]
  PPKH_0053 [QNL85467.1]
  PPKH_3810 [QNL89224.1]
  PPKH_3823 [QNL89237.1]
  PPKH_2694 [QNL88108.1]
GT2+GT2+GTnc
  PPKH_1539 [QNL86953.1]
GT2+GT4
  PPKH_1542 [QNL86956.1]
GT4
  PPKH_2693 [QNL88107.1]
  PPKH_3801 [QNL89215.1]
  PPKH_0512 [QNL85926.1]
  PPKH_2692 [QNL88106.1]
  PPKH_0877 [QNL86291.1]
  PPKH_4868 [QNL90282.1]
  PPKH_3800 [QNL89214.1]
  PPKH_3575 [QNL88989.1]
  PPKH_4232 [QNL89646.1]
  PPKH_0507 [QNL85921.1]
GT4+GT4
  PPKH_3824 [QNL89238.1]
GT5
  PPKH_3314 [QNL88728.1]
GT9
  PPKH_4869 [QNL90283.1]
  PPKH_4870 [QNL90284.1]
GT19
  PPKH_1212 (LpxB) [QNL86626.1]
GT26
  PPKH_2695 [QNL88109.1]
GT28
  PPKH_4300 (MurG) [QNL89714.1]
GT30
  PPKH_0522 (WaaA) [QNL85936.1]
GT35
  PPKH_0402 (GlgP) [QNL85816.1]
GT51
  PPKH_0360 (MrcA) [QNL85774.1]
  PPKH_0337 [QNL85751.1]
  PPKH_0654 (PbpC) [QNL86068.1]
  PPKH_4472 (MrcB) [QNL89886.1]
GT73
  PPKH_2910 (RfaZ) [QNL88324.1]
GT84+GH189+GH94
  PPKH_3154 [QNL88568.1]
GT104
  PPKH_3752 [QNL89166.1]
GT119
  PPKH_4301 (FtsW) [QNL89715.1]
  PPKH_4642 (RodA) [QNL90056.1]
GT121
  PPKH_0514 [QNL85928.1]
GTnc
  PPKH_2665 (NfrB) [QNL88079.1]
  PPKH_0510 [QNL85924.1]
GTnc+GT4
  PPKH_3815 [QNL89229.1]
PL5
  PPKH_4355 (AlgL) [QNL89769.1]
CE4
  PPKH_1638 [QNL87052.1]
CE11
  PPKH_4294 (LpxC) [QNL89708.1]
CBM48+GH13
  PPKH_3319 (GlgX) [QNL88733.1]
  PPKH_3322 (GlgB) [QNL88736.1]
  PPKH_3315 [QNL88729.1]
CBM50
  PPKH_4966 [QNL90380.1]
  PPKH_1228 [QNL86642.1]
  PPKH_0550 (AmiB) [QNL85964.1]

This is Pseudomonas putida GIMC5401:PPKH-115.